AGORA2 Klebsiella oxytoca CHS143: Vitamin B12 metabolism
Organism: Klebsiella oxytoca CHS143
26 reactions and 19 genes.
Reactions are grouped by the subsystem they have in other AGORA2 strains.

1. Cobinamide adenyltransferase (CBIAT), EC 2.5.1.17
   ATP + Cobinamide + H+ ⇌ Adenosyl cobinamide + triphosphate(5-)  (cytoplasm)
   Genes: Klebsiella_oxytoca_CHS143__.RAST.CDS.2051 or Klebsiella_oxytoca_CHS143__.RAST.CDS.2784

2. Adenosyl cobinamide kinase (ADOCBIK), EC 2.7.1.156
   Adenosyl cobinamide + ATP → Adenosyl cobinamide phosphate + ADP + H+  (cytoplasm)
   Genes: Klebsiella_oxytoca_CHS143__.RAST.CDS.5022 or Klebsiella_oxytoca_CHS143__.RAST.CDS.4140

3. Adenosyl cobinamide phosphate guanyltransferase (ACBIPGT), EC 2.7.1.156
   Adenosyl cobinamide phosphate + GTP + H+ → Adenosine-GDP-cobinamide + Diphosphate  (cytoplasm)
   Genes: Klebsiella_oxytoca_CHS143__.RAST.CDS.5022 or Klebsiella_oxytoca_CHS143__.RAST.CDS.4140

4. Adenosylcobalamin 5-phosphate synthase (ADOCBLS), EC 3.1.3.73
   Adenosine-GDP-cobinamide + N1-(alpha-D-ribosyl)-5,6-dimethylbenzimidazole → Adenosylcobalamin + GMP + H+  (cytoplasm)
   Genes: Klebsiella_oxytoca_CHS143__.RAST.CDS.4139

5. Adenosyl cobinamide kinase (GTP) (ADOCBIK2), EC 2.7.1.156
   Adenosyl cobinamide + GTP → Adenosyl cobinamide phosphate + GDP + H+  (cytoplasm)
   Genes: Klebsiella_oxytoca_CHS143__.RAST.CDS.5022 or Klebsiella_oxytoca_CHS143__.RAST.CDS.4140

6. NADH cobIIalamin oxidoreductase (CBL2D), EC 1.16.1.4
   2 Cob(I)alamin + H+ + NAD+ ⇌ 2 Cob(II)alamin + NADH  (cytoplasm)
   Genes: Klebsiella_oxytoca_CHS143__.RAST.CDS.5058

7. precorrin-8X methylmutase (CPC8MM), EC 5.4.1.2
   cobalt-precorrin 8 ⇌ Cobyrinate  (cytoplasm)
   Genes: Klebsiella_oxytoca_CHS143__.RAST.CDS.5037

8. Oxygen Independent coproporphyrinogen-III oxidase (CPPPGO2), EC 1.3.99.22
   2 S-Adenosyl-L-methionine + Coproporphyrinogen III → 2 CO2 + 2 5-Deoxyadenosine + 2 L-methionine + Protoporphyrinogen IX  (cytoplasm)
   Genes: Klebsiella_oxytoca_CHS143__.RAST.CDS.105

9. protoporphyrinogen oxidase (anaerobic) (PPPGO3), EC 1.3.3.4
   3 Fumarate + Protoporphyrinogen IX → Protoporphyrin + 3 Succinate  (cytoplasm)
   Genes: Klebsiella_oxytoca_CHS143__.RAST.CDS.5862

10. cob(I)yrinic acid a,c-diamide adenosyltransferase (CYRDAAT), EC 2.5.1.17
   ATP + Cob(I)yrinate a,c diamide + H+ → Adenosyl cobyrinate diamide + triphosphate(5-)  (cytoplasm)
   Genes: Klebsiella_oxytoca_CHS143__.RAST.CDS.2784 or Klebsiella_oxytoca_CHS143__.RAST.CDS.2051

11. adenosylcobyric acid synthase (glutamine-hydrolysing) (ADCYRS), EC 6.3.5.10
   Adenosyl cobyrinate diamide + 4 ATP + 4 L-glutamine + 4 H2O → adenosyl-cobyric acid + 4 ADP + 4 L-glutamate + 4 H+ + 4 phosphate  (cytoplasm)
   Genes: Klebsiella_oxytoca_CHS143__.RAST.CDS.5023

12. adenosylcobinamide-phosphate synthase (ADCPS1), EC 6.3.1.10
   adenosyl-cobyric acid + 1-Aminopropan-2-ol + ATP → Adenosyl cobinamide + ADP + H+ + phosphate  (cytoplasm)
   Genes: Klebsiella_oxytoca_CHS143__.RAST.CDS.5038

13. adenosylcobinamide-phosphate synthase (ADCPS2), EC 6.3.1.10
   adenosyl-cobyric acid + D-1-Aminopropan-2-ol O-phosphate + ATP → Adenosyl cobinamide phosphate + ADP + H+ + phosphate  (cytoplasm)
   Genes: Klebsiella_oxytoca_CHS143__.RAST.CDS.5038

14. precorrin-3B C17-methyltransferase (PC17M), EC 2.1.1.131
   S-Adenosyl-L-methionine + Precorrin 3B → S-Adenosyl-L-homocysteine + 3 H+ + Precorrin 4  (cytoplasm)
   Genes: Klebsiella_oxytoca_CHS143__.RAST.CDS.5031

15. S adenosyl L methionine precorrin 1 C methyltransferase (P1CM)
   S-Adenosyl-L-methionine + Precorrin 1 ⇌ S-Adenosyl-L-homocysteine + dihydrosirohydrochlorin  (cytoplasm)
   Genes: Klebsiella_oxytoca_CHS143__.RAST.CDS.555 or Klebsiella_oxytoca_CHS143__.RAST.CDS.4964

16. S adenosyl L methionine uroporphyrinogen III C methyltransferase (UPP3MT3)
   S-Adenosyl-L-methionine + Uroporphyrinogen III ⇌ S-Adenosyl-L-homocysteine + H+ + Precorrin 1  (cytoplasm)
   Genes: Klebsiella_oxytoca_CHS143__.RAST.CDS.4964 or Klebsiella_oxytoca_CHS143__.RAST.CDS.555

17. precorrin-2 C20-methyltransferase (PC20M), EC 2.1.1.130
   S-Adenosyl-L-methionine + dihydrosirohydrochlorin → S-Adenosyl-L-homocysteine + H+ + Precorrin 3 A  (cytoplasm)
   Genes: Klebsiella_oxytoca_CHS143__.RAST.CDS.5028

18. precorrin-4 C11-methyltransferase (PC11M), EC 2.1.1.133
   S-Adenosyl-L-methionine + Precorrin 4 → S-Adenosyl-L-homocysteine + H+ + Precorrin 5  (cytoplasm)
   Genes: Klebsiella_oxytoca_CHS143__.RAST.CDS.5033

19. precorrin-8X methylmutase (PC8XM), EC 5.4.1.2
   H+ + Precorrin 8 → Hydrogenobyrinate  (cytoplasm)
   Genes: Klebsiella_oxytoca_CHS143__.RAST.CDS.5037

20. alpha-ribazole 5-phosphate phosphatase (RZ5PP), EC 3.1.3.-
   N1-(5-Phospho-alpha-D-ribosyl)-5,6-dimethylbenzimidazole + H2O → phosphate + N1-(alpha-D-ribosyl)-5,6-dimethylbenzimidazole  (cytoplasm)
   Genes: Klebsiella_oxytoca_CHS143__.RAST.CDS.1969

21. sirohydrochlorin cobaltochelatase, irreversible (SHCHCC2), EC 4.99.1.3
   Co2+ + sirohydrochlorin → cobalt-precorrin 2 + H+  (cytoplasm)
   Genes: Klebsiella_oxytoca_CHS143__.RAST.CDS.5029

22. precorrin-2 C20-methyltransferase (CPC2MT), EC 2.1.1.130
   S-Adenosyl-L-methionine + cobalt-precorrin 2 → S-Adenosyl-L-homocysteine + cobalt-precorrin 3 + H+  (cytoplasm)
   Genes: Klebsiella_oxytoca_CHS143__.RAST.CDS.5028

23. precorrin-3B C17-methyltransferase (CPC3MT), EC 2.1.1.131
   S-Adenosyl-L-methionine + cobalt-precorrin 3 → S-Adenosyl-L-homocysteine + cobalt-precorrin 4  (cytoplasm)
   Genes: Klebsiella_oxytoca_CHS143__.RAST.CDS.5031

24. precorrin-4 C11-methyltransferase (CPC4MT), EC 2.1.1.133
   S-Adenosyl-L-methionine + cobalt-precorrin 4 → S-Adenosyl-L-homocysteine + cobalt-precorrin 5 + H+  (cytoplasm)
   Genes: Klebsiella_oxytoca_CHS143__.RAST.CDS.5033

25. sirohydrochlorin ferrochelatase (SHCHF), EC 2.1.1.107, 1.3.1.76, 4.99.1.4
   Fe2+ + sirohydrochlorin → 3 H+ + Siroheme  (cytoplasm)
   Genes: Klebsiella_oxytoca_CHS143__.RAST.CDS.5029 or Klebsiella_oxytoca_CHS143__.RAST.CDS.555 or Klebsiella_oxytoca_CHS143__.RAST.CDS.4964

26. threonine-phosphate decarboxylase (THRPD), EC 4.1.1.81
   H+ + L-Threonine O-3-phosphate → D-1-Aminopropan-2-ol O-phosphate + CO2  (cytoplasm)
   Genes: Klebsiella_oxytoca_CHS143__.RAST.CDS.5065

Genes: Klebsiella_oxytoca_CHS143__.RAST.CDS.5022, Klebsiella_oxytoca_CHS143__.RAST.CDS.4140, Klebsiella_oxytoca_CHS143__.RAST.CDS.5038, Klebsiella_oxytoca_CHS143__.RAST.CDS.5023, Klebsiella_oxytoca_CHS143__.RAST.CDS.4139, Klebsiella_oxytoca_CHS143__.RAST.CDS.2051, Klebsiella_oxytoca_CHS143__.RAST.CDS.2784, Klebsiella_oxytoca_CHS143__.RAST.CDS.5058, Klebsiella_oxytoca_CHS143__.RAST.CDS.5028, Klebsiella_oxytoca_CHS143__.RAST.CDS.5031, Klebsiella_oxytoca_CHS143__.RAST.CDS.5033, Klebsiella_oxytoca_CHS143__.RAST.CDS.5037, Klebsiella_oxytoca_CHS143__.RAST.CDS.105, Klebsiella_oxytoca_CHS143__.RAST.CDS.555, Klebsiella_oxytoca_CHS143__.RAST.CDS.4964, Klebsiella_oxytoca_CHS143__.RAST.CDS.5862, Klebsiella_oxytoca_CHS143__.RAST.CDS.1969, Klebsiella_oxytoca_CHS143__.RAST.CDS.5029, Klebsiella_oxytoca_CHS143__.RAST.CDS.5065